Pathway: Phosphotransferase system (PTS) - Streptomyces rimosus
KEGG pathway srim02060
Organism: Streptomyces rimosus (Prokaryotes > Bacteria > Actinomycetota > Streptomyces)
Projected from a reference pathway through KEGG orthologs, so not all of it need apply to this organism.
Only part of this genome's gene assignments is listed here.
Class: Environmental Information Processing > Membrane transport

Interactions and regulation (reference wiring, genes placed by orthology):
  Key: -> activation, -| inhibition, => induced expression, =| repressed expression, --- binding, -+- dissociation, ..> indirect effect, -/- lost interaction, ... state change.
  ptsP -> CP984_09905 [ptsH] (phosphorylation)
  CP984_09905 [ptsH] -> CP984_35665 [crr]; CP984_25635 [nagE]/CP984_25640 [nagE]; CP984_16085 [scrA] (phosphorylation)
  CP984_35665 [crr] is linked to D-Glucose 6-phosphate (relation type not given)
  CP984_25635 [nagE]/CP984_25640 [nagE] is linked to N-Acetyl-D-glucosamine 6-phosphate (relation type not given)
  CP984_35665 [crr] is linked to Maltose 6'-phosphate/D-Glucose 6-phosphate (relation type not given)
  CP984_16085 [scrA] is linked to Sucrose 6-phosphate (relation type not given)
  CP984_35665 [crr] is linked to Arbutin 6-phosphate/Salicin 6-phosphate/6-Phospho-beta-D-glucosyl-(1,4)-D-glucose (relation type not given)
  CP984_35665 [crr] is linked to N-Acetylmuramic acid 6-phosphate (relation type not given)
  CP984_35665 [crr] is linked to alpha,alpha'-Trehalose 6-phosphate (relation type not given)
  CP984_09905 [ptsH] -> CP984_23800 [fruA]/CP984_08825 [fruB] (phosphorylation)
  D-Glucose is linked to CP984_35665 [crr] (relation type not given)
  pfkB is linked to beta-D-Fructose 1,6-bisphosphate (relation type not given)
  N-Acetyl-D-glucosamine is linked to CP984_25635 [nagE]/CP984_25640 [nagE] (relation type not given)
  Maltose/D-Glucose is linked to CP984_35665 [crr] (relation type not given)
  Sucrose is linked to CP984_16085 [scrA] (relation type not given)
  Arbutin/Salicin/Cellobiose is linked to CP984_35665 [crr] (relation type not given)
  alpha,alpha-Trehalose is linked to CP984_35665 [crr] (relation type not given)
  N-Acetylmuramate is linked to CP984_35665 [crr] (relation type not given)

Genes:
  pfkB (CP984_23795): 1-phosphofructokinase [K00882; EC 2.7.1.56]
  CP984_08825: hypothetical protein [K02768; EC 2.7.1.202]
  CP984_23800: PTS lactose transporter subunit IIC [K02770; EC 2.7.1.202]
  CP984_35665: PTS glucose transporter subunit IIA [K02777; EC 2.7.1.-]
  CP984_09905: HPr family phosphocarrier protein [K02784]
  CP984_25635: PTS sugar transporter subunit IIA [K02804; EC 2.7.1.193]
  CP984_25640: PTS lactose transporter subunit IIC [K02804; EC 2.7.1.193]
  CP984_16085: PTS alpha-glucoside transporter subunit IIA [K02810; EC 2.7.1.211]
  ptsP (CP984_35660): phosphoenolpyruvate--protein phosphotransferase [K08483; EC 2.7.3.9]
